AMP biosynthesis via salvage pathway in Nocardioides psychrotolerans

Class: Purine metabolism. Proteins placed by automatic annotation (unreviewed entries).

Sub-pathway: AMP from ADP
Step 1 of 1: adenylate kinase (EC 2.7.4.3). Genes: adk (SAMN05216561_101216, A0A1I3BM21)
  AMP + ATP = 2 ADP [RHEA:12973]

Sub-pathway: AMP from adenine
Step 1 of 1: adenine phosphoribosyltransferase (EC 2.4.2.7). Genes: apt (SAMN05216561_11257, A0A1I3KJ03)
  AMP + diphosphate = 5-phospho-alpha-D-ribose 1-diphosphate + adenine [RHEA:16609]
